Carbohydrate-active enzymes of one genome, by CAZy family (locus or protein name [GenBank protein]).
Glycoside Hydrolases (GH) in 54 proteins; GlycosylTransferases (GT) in 49 proteins; Carbohydrate Esterases (CE) in 3 proteins; Carbohydrate-Binding Modules (CBM) in 12 proteins

GH1 (2): DT104_37591 [CCW76457.1]; DT104_30471 (BglA) [CCW75746.1]
GH3 (2): DT104_11891 (NagZ) [CCW73900.1]; DT104_22261 (BglX) [CCW74929.1]
GH4 (2): DT104_42931 (MelA) [CCW76991.1]; DT104_12921 (CelF) [CCW74002.1]
GH8 (1): DT104_36001 (YhjM) [CCW76298.1]
GH13 (4): DT104_19751 (AmyA) [CCW74681.1]; DT104_15291 [CCW74238.1]; DT104_36471 (MalS) [CCW76345.1]; DT104_44421 (TreC) [CCW77139.1]
GH18+CBM5 (1): DT104_00171 [CCW72749.1]
GH19 (3): DT104_26671 [CCW75368.1]; DT104_20401 [CCW74745.1]; DT104_18401 (fragment) [CCW74547.1]
GH19+CBM73 (1): DT104_02381 [CCW72955.1]
GH23 (7): DT104_31091 (MltC) [CCW75808.1]; DT104_26181 (YfhD) [CCW75319.1]; DT104_17671 (MltE) [CCW74475.1]; DT104_45691 (SlT) [CCW77264.1]; DT104_42111 [CCW76909.1]; DT104_18541 [CCW74561.1]; DT104_28741 (IagB) [CCW75574.1]
GH23+CBM50+CBM50 (1): DT104_02591 (MltD) [CCW72976.1]
GH24 (3): DT104_18681 [CCW74575.1]; DT104_35881 (fragment) [CCW76286.1]; DT104_10051 (NucD) [CCW73717.1]
GH30 (1): DT104_44141 (SrfJ) [CCW77112.1]
GH31 (3): DT104_37331 [CCW76431.1]; DT104_00421 [CCW72772.1]; DT104_40261 (YihQ) [CCW76724.1]
GH33 (1): DT104_12291 [CCW73940.1]
GH37 (2): DT104_35861 (TreF) [CCW76284.1]; DT104_17641 (TreA) [CCW74472.1]
GH43 (1): DT104_01531 [CCW72874.1]
GH73 (2): DT104_11611 (FlgJ) [CCW73872.1]; DT104_36461 (BaX) [CCW76344.1]
GH77 (1): DT104_34971 (MalQ) [CCW76195.1]
GH90 (1): DT104_03641 [CCW73079.1]
GH102 (1): DT104_29861 (MltA) [CCW75686.1]
GH103 (1): DT104_28281 (MltB) [CCW75528.1]
GH105 (1): DT104_19271 [CCW74633.1]
GH108 (1): DT104_00151 [CCW72747.1]
GH127 (1): DT104_36621 [CCW76360.1]
GH186 (2): DT104_11291 (MdoG) [CCW73840.1]; DT104_15931 (MdoD) [CCW74302.1]
GHnc (3): DT104_37851 [CCW76484.1]; DT104_p0721 [CCW77355.1]; DT104_11791 [CCW73890.1]
GT1 (1): DT104_27751 (IroB) [CCW75475.1]
GT2 (13): DT104_07421 [CCW73454.1]; DT104_11301 (MdoH) [CCW73841.1]; DT104_05881 (GtrB) [CCW73301.1]; DT104_07461 [CCW73458.1]; DT104_23561 (PmrF) [CCW75060.1]; DT104_21711 (WcaE) [CCW74874.1]; DT104_41981 [CCW76896.1]; DT104_21441 (RfbN) [CCW74848.1]; DT104_36021 (YhjO) [CCW76300.1]; DT104_21461 (RfbV) [CCW74850.1]; DT104_36901 [CCW76388.1]; DT104_03661 (GtrB) [CCW73081.1]; DT104_21751 (WcaA) [CCW74878.1]
GT4 (9): DT104_21651 (WcaI) [CCW74869.1]; DT104_21591 (WcaL) [CCW74863.1]; DT104_37061 (WaaG) [CCW76404.1]; DT104_21731 (WcaC) [CCW74876.1]; DT104_37031 (WaaB) [CCW76401.1]; DT104_21451 (RfbU) [CCW74849.1]; DT104_18431 [CCW74550.1]; DT104_07431 [CCW73455.1]; DT104_36981 (fragment) [CCW76396.1]
GT5 (1): DT104_35181 (GlgA) [CCW76216.1]
GT8 (2): DT104_37011 (WaaJ) [CCW76399.1]; DT104_37021 (WaaI) [CCW76400.1]
GT9 (3): DT104_36961 (WaaC) [CCW76394.1]; DT104_36951 (WaaF) [CCW76393.1]; DT104_37071 (WaaQ) [CCW76405.1]
GT19 (1): DT104_02341 (LpxB) [CCW72951.1]
GT20 (1): DT104_19441 (OtsA) [CCW74650.1]
GT26 (1): DT104_39471 (RffM) [CCW76645.1]
GT28 (1): DT104_01331 (MurG) [CCW72854.1]
GT30 (1): DT104_37081 (KdtA) [CCW76406.1]
GT35 (2): DT104_34981 (MalP) [CCW76196.1]; DT104_35171 (GlgP) [CCW76215.1]
GT51 (4): DT104_25831 (PbpC) [CCW75284.1]; DT104_34771 (MrcA) [CCW76175.1]; DT104_33191 (MtgA) [CCW76018.1]; DT104_01951 (MrcB) [CCW72912.1]
GT56 (1): DT104_39451 [CCW76643.1]
GT73 (1): DT104_36991 (WaaZ) [CCW76397.1]
GT83 (1): DT104_23591 (PqaB) [CCW75063.1]
GT119 (2): DT104_01321 (FtsW) [CCW72853.1]; DT104_06681 (MrdB) [CCW73380.1]
GT120 (1): DT104_39461 (RffT) [CCW76644.1]
GT121 (1): DT104_36971 (WaaL) [CCW76395.1]
GTnc (2): DT104_07471 [CCW73459.1]; DT104_41541 [CCW76852.1]
CE8 (1): DT104_08021 (YbhC) [CCW73514.1]
CE9 (1): DT104_07061 (NagA) [CCW73418.1]
CE11 (1): DT104_01391 (LpxC) [CCW72860.1]
CBM34+GH13 (1): DT104_04461 (MalZ) [CCW73160.1]
CBM48+GH13 (4): DT104_35201 (GlgX) [CCW76218.1]; DT104_35211 (GlgB) [CCW76219.1]; DT104_15301 [CCW74239.1]; DT104_15281 [CCW74237.1]
CBM50 (4): DT104_30341 [CCW75733.1]; DT104_19051 (YebA) [CCW74611.1]; DT104_29231 (NlpD) [CCW75623.1]; DT104_27971 (YgaU) [CCW75497.1]

This is Salmonella enterica subsp. enterica serovar Typhimurium str. DT104.